Nitrogen metabolism - Mahella australiensis
KEGG pathway mas00910
Organism: Mahella australiensis (Prokaryotes > Bacteria > Clostridia > Mahella)
Projected from a reference pathway through KEGG orthologs, so not all of it need apply to this organism.
Class: Metabolism > Energy metabolism

[Reactions]
Ammonia => L-Glutamine. ATP + L-Glutamate + Ammonia <=> ADP + Orthophosphate + L-Glutamine (R00253, EC 6.3.1.2). Catalysed by glutamine synthetase: Mahau_1705.
L-Glutamate <=> Ammonia. L-Glutamate + NAD+ + H2O <=> 2-Oxoglutarate + Ammonia + NADH + H+ (R00243, EC 1.4.1.3). Catalysed by glutamate dehydrogenase (NAD(P)+): Mahau_0316.
L-Glutamate <=> Ammonia. L-Glutamate + NADP+ + H2O <=> 2-Oxoglutarate + Ammonia + NADPH + H+ (R00248, EC 1.4.1.13, 1.4.1.3). Catalysed by glutamate dehydrogenase (NAD(P)+): Mahau_0316; glutamate synthase (NADPH) small chain: Mahau_2246.
L-Glutamine => L-Glutamate. 2 L-Glutamate + NADP+ <=> L-Glutamine + 2-Oxoglutarate + NADPH + H+ (R00114, EC 1.4.1.13). Catalysed by glutamate synthase (NADPH) small chain: Mahau_2246.
Hydroxylamine => Ammonia. Ammonia + NAD+ + H2O <=> Hydroxylamine + NADH + H+ (R00143, EC 1.7.99.1). Catalysed by hydroxylamine reductase: Mahau_0237.
2-Nitropropane => Nitrite. Ethylnitronate + Oxygen + Reduced FMN <=> Acetaldehyde + Nitrite + FMN + H2O (R00025, EC 1.13.12.16). Catalysed by nitronate monooxygenase: Mahau_0379.
